Organism: Gelatoporia subvermispora B. Proteins placed by automatic annotation (unreviewed entries).

Other members. Genes: CERSUDRAFT_83223 (M2PM82)

Pathway: S-adenosylmethioninamine biosynthesis (amine and polyamine biosynthesis) in Gelatoporia subvermispora B.
